A KEGG organism pathway
Organism: Nitrosococcus halophilus (Prokaryotes > Bacteria > other Gammaproteobacteria > Nitrosococcus)
Derived from the reference map by orthology, which does not show that the pathway is active here.

## Reaction sequence 1 (genes listed for only part of it)
1) Nitrate <=> Nitrite. Reaction R00798. No gene is listed for this step.
2) Nitrite => Nitric oxide. Nitric oxide + H2O + Ferricytochrome c <=> Nitrite + Ferrocytochrome c + H+ (R00783, EC 1.7.2.1). Catalysed by nitrite reductase (NO-forming): Nhal_1082. Alternatively: Nitric oxide + H2O + Oxidized azurin <=> Nitrite + Reduced azurin + H+ (R00785, EC 1.7.2.1). Catalysed by nitrite reductase (NO-forming): Nhal_1082.
3) Nitric oxide => Nitrous oxide. 2 Nitric oxide + 2 Ferrocytochrome c + 2 H+ <=> Nitrous oxide + 2 Ferricytochrome c + H2O (R00294, EC 1.7.2.5). Catalysed by nitric oxide reductase subunit C: Nhal_1555; nitric oxide reductase subunit B: Nhal_1556.
4) Nitrous oxide => Nitrogen. Reaction R02804. No gene is listed for this step.

## Reaction sequence 2
1) Ammonia => Hydroxylamine. Ammonia + Oxygen + Ubiquinol <=> Hydroxylamine + H2O + Ubiquinone (R00148, EC 1.14.99.39). Catalysed by methane/ammonia monooxygenase subunit B: Nhal_0677; methane/ammonia monooxygenase subunit C: Nhal_0675.
2) Hydroxylamine => Nitrite. Hydroxylamine + H2O + 4 Ferricytochrome c <=> Nitrite + 4 Ferrocytochrome c + 5 H+ (R10164, EC 1.7.2.6). Catalysed by hydroxylamine dehydrogenase: Nhal_1085.

## Further reactions
  Carbamoyl phosphate => Carbamate. ATP + Carbamate <=> ADP + Carbamoyl phosphate (R01395, EC 2.7.2.2). Catalysed by carbamate kinase: Nhal_1480.
  Ammonia => L-Glutamine. ATP + L-Glutamate + Ammonia <=> ADP + Orthophosphate + L-Glutamine (R00253, EC 6.3.1.2). Catalysed by glutamine synthetase: Nhal_0551.
  L-Glutamine => L-Glutamate. 2 L-Glutamate + 2 Oxidized ferredoxin <=> L-Glutamine + 2-Oxoglutarate + 2 Reduced ferredoxin + 2 H+ (R00021, EC 1.4.7.1). Catalysed by glutamate synthase (ferredoxin): Nhal_3177.
  L-Glutamate <=> Ammonia. L-Glutamate + NAD+ + H2O <=> 2-Oxoglutarate + Ammonia + NADH + H+ (R00243, EC 1.4.1.2, 1.4.1.3). Catalysed by glutamate dehydrogenase (NAD(P)+): Nhal_0357, Nhal_2851; glutamate dehydrogenase: Nhal_0405.
  L-Glutamate <=> Ammonia. L-Glutamate + NADP+ + H2O <=> 2-Oxoglutarate + Ammonia + NADPH + H+ (R00248, EC 1.4.1.13, 1.4.1.3). Catalysed by glutamate dehydrogenase (NAD(P)+): Nhal_0357, Nhal_2851; glutamate synthase (NADPH) small chain: Nhal_3178.
  L-Glutamine => L-Glutamate. 2 L-Glutamate + NADP+ <=> L-Glutamine + 2-Oxoglutarate + NADPH + H+ (R00114, EC 1.4.1.13). Catalysed by glutamate synthase (NADPH) small chain: Nhal_3178.
  CO2 => HCO3-. HCO3- + H+ <=> CO2 + H2O (R10092, EC 4.2.1.1). Catalysed by carbonic anhydrase: Nhal_3058, Nhal_2320; carbonic anhydrase: Nhal_2155.

## Other genes on the map
  Nhal_0676: methane monooxygenase/ammonia monooxygenase, subunit A [K10944; EC 1.14.18.3]

## Compounds on the reference map, across all species
Oxygen; CO2; Ammonia; L-Glutamate; Formate; L-Glutamine; Nitrite; Carbamoyl phosphate; Hydroxylamine; Nitrate; HCO3-; Formamide; Nitric oxide; Nitrogen; Nitrile; Nitrous oxide; Cyanate; Carbamate; Hydrazine; Nitroalkane

This pathway is Nitrogen metabolism - Nitrosococcus halophilus.
KEGG pathway nhl00910
Class: Metabolism > Energy metabolism

The biological process of the nitrogen cycle is a complex interplay among many microorganisms catalyzing different reactions, where nitrogen is found in various oxidation states ranging from +5 in nitrate to -3 in ammonia. The core nitrogen cycle involves four reduction pathways and two oxidation pathways. Nitrogen fixation is the process of reducing atmospheric molecular nitrogen to ammonia, a biologically useful reduced form incorporated into amino acids and other vital compounds. The ability of fixing atmospheric nitrogen by the nitrogenase enzyme complex is present in restricted prokaryotes (diazotrophs). The other reduction pathways are assimilatory nitrate reduction and dissimilatory nitrate reduction both for conversion to ammonia, and denitrification. Denitrification is a respiration in which nitrate or nitrite is reduced as a terminal electron acceptor under low oxygen or anoxic conditions, producing gaseous nitrogen compounds (N2, NO and N2O) to the atmosphere. The two oxidation pathways are nitrification and anaerobic ammonium oxidation (anammox). Nitrification is the oxidation of ammonia (NH3) with oxygen into nitrite followed by the oxidation of nitrite into nitrate. The first step is performed by ammonia-oxidizing microorganisms (e.g., Nitrosomonas and Nitrosococcus) and the second step by nitrite-oxidizing microorganisms (e.g., Nitrobacter). Anammox is a biochemical process of oxidizing ammonium (NH4+) into dinitrogen gas (N2) using nitrite as an electron acceptor. It occurs in the anammoxosome, a membrane bound compartment inside the cytoplasm, of anammox bacteria (e.g., Planctomycetes).

## Related pathways
  Arginine biosynthesis; Alanine, aspartate and glutamate metabolism; Cyanoamino acid metabolism; Glyoxylate and dicarboxylate metabolism; Methane metabolism
